Organism: Solanum lycopersicum
Source: MapMan bin assignment (PLAZA 5.0)

Genes assigned to this bin (1):
- CHLN (nicotianamine synthase-like)

MapMan bin: Nutrient uptake > metal homeostasis > iron > chelation-based strategy uptake > phytosiderophore biosynthesis > nicotianamine synthase
Identifier: 25.4.2.2.1.1
Parent bin: Nutrient uptake > metal homeostasis > iron > chelation-based strategy uptake > phytosiderophore biosynthesis
